UDP-N-acetyl-alpha-D-glucosamine biosynthesis in Planobispora longispora

Class: Nucleotide-sugar biosynthesis. Proteins placed by automatic annotation (unreviewed entries).

Sub-pathway: UDP-N-acetyl-alpha-D-glucosamine from N-acetyl-alpha-D-glucosamine 1-phosphate
Step 1 of 1: UDP-N-acetylglucosamine diphosphorylase (EC 2.7.7.23); glucosamine-1-phosphate N-acetyltransferase (EC 2.3.1.157). Genes: glmU (Plo01_36380, A0A8J3W596)
  N-acetyl-alpha-D-glucosamine 1-phosphate + UTP + H(+) = UDP-N-acetyl-alpha-D-glucosamine + diphosphate [RHEA:13509]
  alpha-D-glucosamine 1-phosphate + acetyl-CoA = N-acetyl-alpha-D-glucosamine 1-phosphate + CoA + H(+) [RHEA:13725]
